Kievitone biosynthesis

Organism: Lupinus angustifolius
Source: Plant Reactome R-LAN-1119569

Inferred computationally, by protein orthology, from the curated rice pathway; names of forms and residue numbers follow that pathway's proteins.

Parent pathway: Secondary metabolism

Steps:

Step 1. 2'-hydroxygenistein+dimethylallyl-PP->2,3-dehydrokievitone+diphosphate
Reaction: 2'-hydroxygenistein + DMAPP → 2,3-dehydrokievitone + PPi
Location: cytosol
Catalyst: Homologues of polyprenyl synthetase (LOC_OS01G50760.1) [plastid stroma], dimethylallyltranstransferase activity (EC 2.5.1.1)
Where:
  DMAPP = prenyl diphosphate
  Homologues of polyprenyl synthetase (LOC_OS01G50760.1) = any of LOC109345473, LOC109334797, LOC109329135

Members (3): LOC109329135, LOC109334797, LOC109345473